Organism: Calamus simplicifolius
Source: MapMan bin assignment (PLAZA 5.0)

Genes assigned to this bin (7):
CALSI_Maker00010583 CALSI_Maker00012245 CALSI_Maker00023722 CALSI_Maker00031635 CALSI_Maker00033063 CALSI_Maker00033227 CALSI_Maker00050535

MapMan bin: RNA processing > organelle machinery > ribonuclease activities > endoribonuclease (RNC3/4)
Identifier: 16.11.1.8
Parent bin: RNA processing > organelle machinery > ribonuclease activities
